Citric acid cycle in Porphyromonas somerae DSM 23386
Subsystem of AGORA2 Porphyromonas somerae DSM 23386, a genome-scale metabolic model of Porphyromonas somerae DSM 23386, version 2.01. It holds 13 reactions and 20 genes.
Reactions are grouped by the subsystem they have in other AGORA2 strains.

- CO2 + Reduced ferredoxin + Succinyl-CoA => 2-Oxoglutarate + CoA + Oxidized ferredoxin + H+ in the cytoplasm. 2-oxoglutarate synthase (irreversible), encoded by 1122975.3.288_17.peg or 1122975.3.289_15.peg or 1122975.3.291_14.peg or 1122975.3.292_16.peg or 1122975.3.91_14.peg or 1122975.3.92_15.peg.
- ATP + Bicarbonate + Pyruvate => ADP + H+ + Oxaloacetate + phosphate in the cytoplasm. pyruvate carboxylase (EC 6.4.1.1), encoded by g.29662.CDS.1337.
- L-malate + NAD+ <=> H+ + NADH + Oxaloacetate in the cytoplasm. Malate Dehydrogenase (EC 1.1.1.299, 1.1.1.37), encoded by 1122975.3.1683_38.peg or 1122975.3.412_38.peg.
- ITP(3-) + Oxaloacetate <=> CO2 + IDP(3-) + Phosphoenolpyruvate in the cytoplasm. ITP oxaloacetate carboxy lyase adding ITP phosphoenolpyruvate forming, encoded by g.29662.CDS.1148.
- ATP + Oxaloacetate => ADP + CO2 + Phosphoenolpyruvate in the cytoplasm. phosphoenolpyruvate carboxykinase (EC 4.1.1.49), encoded by 1122975.3.1674_20.peg.
- FADH2 + Ubiquinone-8 <=> FAD + Ubiquinol-8 in the cytoplasm. succinate dehyrdogenase (EC 1.3.99.1), encoded by g.29662.CDS.818 and g.29662.CDS.702.
- Fumarate + Menaquinol 8 => Menaquinone 8 + Succinate in the cytoplasm. fumarate reductase (EC 1.3.99.1), no gene assigned.
- Menaquinone 8 + Succinate => Fumarate + Menaquinol 8 in the cytoplasm. succinate dehydrogenase (irreversible) (menaquinone8), encoded by 1122975.3.669_30.peg or 1122975.3.670_27.peg or 1122975.3.671_28.peg.
- 2-Demethylmenaquinol 8 + Fumarate => 2-Demethylmenaquinone 8 + Succinate in the cytoplasm. fumarate reductase (EC 1.3.99.1), no gene assigned.
- FAD + Succinate <=> FADH2 + Fumarate in the cytoplasm. succinate dehydrogenase (EC 1.3.5.2), encoded by g.29662.CDS.818 and g.29662.CDS.702 and unknown gene.
- Fumarate + Ubiquinol-8 => Ubiquinone-8 + Succinate in the cytoplasm. fumarate reductase (EC 1.3.99.1), no gene assigned.
- Ubiquinone-8 + Succinate => Fumarate + Ubiquinol-8 in the cytoplasm. succinate dehydrogenase (irreversible) (EC 1.3.5.2), encoded by 1122975.3.669_30.peg or 1122975.3.670_27.peg or 1122975.3.671_28.peg.
- Fumarate + H2O <=> L-malate in the cytoplasm. Fumarase (EC 4.2.1.2), encoded by 1122975.3.1760.peg or 1122975.3.1761.peg or 1122975.3.706_34.peg or 1122975.3.732_36.peg.